Tetrahydrofolate biosynthesis in Paracoccus aminovorans

Class: Cofactor biosynthesis. Proteins placed by automatic annotation (unreviewed entries).

Sub-pathway: 7,8-dihydrofolate from 2-amino-4-hydroxy-6-hydroxymethyl-7,8-dihydropteridine diphosphate and 4-aminobenzoate
Step 1 of 2: dihydropteroate synthase (EC 2.5.1.15). Genes: SAMN04488021_1226 (A0A1I3BI06)
  (7,8-dihydropterin-6-yl)methyl diphosphate + 4-aminobenzoate = 7,8-dihydropteroate + diphosphate [RHEA:19949]
Step 2 of 2: tetrahydrofolate synthase (EC 6.3.2.17); dihydrofolate synthase (EC 6.3.2.12). Genes: SAMN04488021_12020 (A0A1I3B908)
  (6S)-5,6,7,8-tetrahydrofolyl-(gamma-L-Glu)(n) + L-glutamate + ATP = (6S)-5,6,7,8-tetrahydrofolyl-(gamma-L-Glu)(n+1) + ADP + phosphate + H(+) [RHEA:10580]
  7,8-dihydropteroate + L-glutamate + ATP = 7,8-dihydrofolate + ADP + phosphate + H(+) [RHEA:23584]
  10-formyltetrahydrofolyl-(gamma-L-Glu)(n) + L-glutamate + ATP = 10-formyltetrahydrofolyl-(gamma-L-Glu)(n+1) + ADP + phosphate + H(+) [RHEA:51904]
  (6R)-5,10-methylenetetrahydrofolyl-(gamma-L-Glu)(n) + L-glutamate + ATP = (6R)-5,10-methylenetetrahydrofolyl-(gamma-L-Glu)(n+1) + ADP + phosphate + H(+) [RHEA:51912]

Not placed at a step:
Other members. Genes: SAMN04488021_10863 (A0A1I2ZEL9)
